GMP biosynthesis in Bombilactobacillus mellis

Class: Purine metabolism. Proteins placed by automatic annotation (unreviewed entries).

Sub-pathway: GMP from XMP (L-Gln route)
Step 1 of 1: GMP synthase (glutamine-hydrolyzing) (EC 6.3.5.2). Genes: guaA (JG29_13760, A0A0F4KNR5)
  XMP + L-glutamine + ATP + H2O = GMP + L-glutamate + AMP + diphosphate + 2 H(+) [RHEA:11680]
